Thiamine biosynthesis in Slackia heliotrinireducens DSM 20476

Genome GCF_000023885.1 (Actinomycetota); 3 of 11 orthologous groups present.

- ThiI, Adenylyl- and sulfurtransferase ThiI (COG0301; EC 2.8.1.4): SHEL_RS05855 (WP_012798328.1, 420 aa)
- ThiH, 2-iminoacetate synthase ThiH (COG1060; EC 4.1.99.19): SHEL_RS08060 (WP_012798771.1, 484 aa)
- ThiN, Thiamine pyrophosphokinase (COG1564; EC 2.7.6.2): SHEL_RS04385 (WP_041422489.1, 213 aa)
Not found in this genome: ThiC (COG0422), ThiD (COG0351), ThiS (COG2104), ThiE (COG0352), ThiG (COG2022), ThiL (COG0611), ThiM (COG2145), ThiR (COG1992)
